One carbon pool by folate in Hydrogenobaculum sp. Y04AAS1
Subsystem of KBase model GCF_000020785.1, a genome-scale metabolic model of Hydrogenobaculum sp. Y04AAS1. It holds 6 reactions and 3 genes.
The model file names no subsystems; reactions are grouped by the subsystem or pathway that their identifiers have in BiGG, VMH, KEGG or MetaCyc, so a group may be only a fragment of its pathway.

reaction | equation | compartment | EC | gene rule | PMID
5-methyltetrahydrofolate:NADP+ oxidoreductase | NADP + 5-Methyltetrahydrofolate ⇌ NADPH + H+ + 5-10-Methylenetetrahydrofolate | cytosol | 1.5.1.20 | HY04AAS1_RS07915 | -
5,10-methylenetetrahydrofolate:NADP+ oxidoreductase | NADP + 5-10-Methylenetetrahydrofolate ⇌ NADPH + 5-10-Methenyltetrahydrofolate | cytosol | 1.5.1.5 | HY04AAS1_RS04520 | -
5,10-Methenyltetrahydrofolate 5-hydrolase(decyclizing) | H2O + 5-10-Methenyltetrahydrofolate ⇌ H+ + 10-Formyltetrahydrofolate | cytosol | 3.5.4.9 | HY04AAS1_RS04520 | -
5-methyltetrahydrofolate:NAD+ oxidoreductase | NAD + 5-Methyltetrahydrofolate ⇌ NADH + H+ + 5-10-Methylenetetrahydrofolate | cytosol | 1.5.1.20 | HY04AAS1_RS07915 | -
5-Formyltetrahydrofolate cyclo-ligase (ADP-forming) | ATP + 5-Formyltetrahydrofolate → ADP + Phosphate + 5-10-Methenyltetrahydrofolate | cytosol | 6.3.3.2 | HY04AAS1_RS04425 | -
5,6,7,8-Tetrahydrofolate:NADP+ oxidoreductase | NADPH + H+ + Dihydrofolate → NADP + Tetrahydrofolate | cytosol | 1.5.1.3 | - | -